Pathway: Caprolactam degradation - Xanthomonas sacchari
KEGG pathway xsa00930
Organism: Xanthomonas sacchari (Prokaryotes > Bacteria > other Gammaproteobacteria > Xanthomonas)
Derived from the reference map by orthology, which does not show that the pathway is active here.
Class: Metabolism > Xenobiotics biodegradation and metabolism

[Reactions]
- 5-Carboxy-2-pentenoyl-CoA => (3S)-3-Hydroxyadipyl-CoA. 5-Carboxy-2-pentenoyl-CoA + H2O <=> (3S)-3-Hydroxyadipyl-CoA (R06942, EC 4.2.1.17). Catalysed by 3-hydroxyacyl-CoA dehydrogenase / enoyl-CoA hydratase / 3-hydroxybutyryl-CoA epimerase: SB85_06585.
- (3S)-3-Hydroxyadipyl-CoA => 3-Oxoadipyl-CoA. (3S)-3-Hydroxyadipyl-CoA + NAD+ <=> 3-Oxoadipyl-CoA + NADH + H+ (R06941, EC 1.1.1.35). Catalysed by 3-hydroxyacyl-CoA dehydrogenase / enoyl-CoA hydratase / 3-hydroxybutyryl-CoA epimerase: SB85_06585.

[Compounds on the reference map, across all species]
Cyclohexanone; Cyclohexylamine; Cyclohexanol; 2-Hydroxycyclohexan-1-one; N-(6-Aminohexanoyl)-6-aminohexanoate; epsilon-Caprolactone; 3-Oxoadipyl-CoA; 6-Aminohexanoate; Cyclohexylsulfamate; 6-Hydroxyhexan-6-olide; trans-1,2-Cyclohexanediol; 1,8-Diazacyclotetradecane-2,9-dione; Adipate semialdehyde; 6-Hydroxyhexanoic acid; Adipate; Cyclohexane-1,2-dione; epsilon-Caprolactam; Cyclohexane; N-Cyclohexylformamide; Cyclohexyl isocyanide; cis-1,2-Cyclohexanediol; Adipyl-CoA; 5-Carboxy-2-pentenoyl-CoA; (3S)-3-Hydroxyadipyl-CoA; [N-(6-Aminohexanoyl)]n; 6-Aminohexanoate cyclic oligomer

[Related pathways]
- Benzoate degradation
